NAD biosynthesis in Paraphotobacterium marinum NSCS20N07D

Genome GCF_002216855.1 (Gammaproteobacteria); 6 of 9 orthologous groups present.

- NadB, Aspartate oxidase (COG0029; EC 1.4.3.16): CF386_RS01785 (WP_192867710.1, 525 aa)
- NadA, Quinolinate synthase (COG0379; EC 2.5.1.72): CF386_RS06020 (WP_089073501.1, 339 aa)
- NadC, Nicotinate-nucleotide pyrophosphorylase (COG0157; EC 2.4.2.19): CF386_RS02030 (WP_089072821.1, 299 aa)
- PncB, Nicotinate phosphoribosyltransferase (COG1488; EC 6.3.4.21): CF386_RS06920 (WP_089073654.1, 392 aa)
- NadD, Nicotinate mononucleotide adenylyltransferase (COG1057; EC 2.7.7.18): CF386_RS10835 (WP_089074452.1, 176 aa)
- PncC, Nicotinamide mononucleotide deamidase (COG1546; EC 3.5.1.42): CF386_RS01675 (WP_089072764.1, 164 aa)
Not found in this genome: NadE (COG0171), NadR (COG1056), NadR3 (COG3172)
